Organism: [Actinobacillus] rossii. Proteins placed by automatic annotation (unreviewed entries).

Member: thymidylate synthase (EC 2.1.1.45). Genes: thyA (NCTC10801_00136, A0A380TLG8)
  dUMP + (6R)-5,10-methylene-5,6,7,8-tetrahydrofolate = 7,8-dihydrofolate + dTMP [RHEA:12104]

Pathway: dTTP biosynthesis (pyrimidine metabolism) in [Actinobacillus] rossii.
